EMBL GEMs Photobacterium profundum SS9: Murein Biosynthesis
Organism: Photobacterium profundum SS9
13 reactions and 8 genes.
The model file names no subsystems; reactions are grouped by the subsystem or pathway that their identifiers have in BiGG, VMH, KEGG or MetaCyc, so a group may be only a fragment of its pathway.

- N-Acetyl-D-mannosamine + H2O + Phosphoenolpyruvate => N-Acetylneuraminate + Phosphate in the cytosol. N-Acetylneuraminate pyruvate-lyase (EC 2.5.1.56), encoded by WP_011219362.1.
- H2O + Two linked disacharide pentapeptide and tripeptide murein units (uncrosslinked, middle of chain) => D-Alanine + Two linked disacharide tetrapeptide and tripeptide murein units (uncrosslinked, middle of chain) in the periplasm. Murein D,D-carboxypeptidase (murein5p3p) (periplasm) (EC 3.4.16.4), encoded by WP_011219506.1 or WP_041393885.1.
- 2 Undecaprenyl-diphospho-N-acetylmuramoyl-(N-acetylglucosamine)-L-ala-D-glu-meso-2,6-diaminopimeloyl-D-ala-D-ala [cytosol] => 2 H+ [cytosol] + 2 Undecaprenyl diphosphate [cytosol] + Two linked disacharide pentapeptide murein units (uncrosslinked, middle of chain) [periplasm]. Murein polymerizing transglycosylase, encoded by WP_011217087.1 or WP_086000056.1.
- Two linked disacharide pentapeptide murein units (uncrosslinked, middle of chain) => D-Alanine + Two disacharide linked murein units, pentapeptide crosslinked tetrapeptide (A2pm->D-ala) (middle of chain) in the periplasm. Murein crosslinking transpeptidase 1A:(A2pm->D-ala) (periplasm), encoded by WP_011217087.1 or WP_011219503.1 or WP_011219781.1 or WP_086000056.1.
- H2O + Two disacharide linked murein units, pentapeptide crosslinked tetrapeptide (A2pm->D-ala) (middle of chain) => D-Alanine + Two disacharide linked murein units, tetrapeptide corsslinked tetrapeptide (A2pm->D-ala) (middle of chain) in the periplasm. Murein D,D-carboxypeptidase (murein5px4p) (periplasm) (EC 3.4.16.4), encoded by WP_011219506.1 or WP_041393885.1.
- H2O + Two disacharide linked murein units, pentapeptide crosslinked tetrapeptide (A2pm->D-ala) (middle of chain) => D-Alanyl-D-alanine + Two disacharide linked murein units, tripeptide crosslinked tetrapeptide (A2pm->D-ala) (middle of chain) in the periplasm. Murein L,D-carboxypeptidase (murein5px4p) (periplasm) (EC 3.4.17.13), no gene assigned.
- Two linked disacharide pentapeptide murein units (uncrosslinked, middle of chain) => D-Alanyl-D-alanine + Two disacharide linked murein units, pentapeptide corsslinked tripeptide (A2pm->A2pm) (middle of chain) in the periplasm. Murein crosslinking transpeptidase 1B:(A2pm->A2pm) (periplasm), encoded by WP_011217087.1 or WP_086000056.1.
- H2O + Two disacharide linked murein units, pentapeptide corsslinked tripeptide (A2pm->A2pm) (middle of chain) => D-Alanyl-D-alanine + Two disacharide linked murein units, tripeptide crosslinked tripeptide (A2pm->A2pm) (middle of chain) in the periplasm. Murein L,D-carboxypeptidase (murein5px3p) (periplasm) (EC 3.4.17.13), no gene assigned.
- H2O + Two linked disacharide pentapeptide murein units (uncrosslinked, middle of chain) => D-Alanine + Two linked disacharide pentapeptide and tetrapeptide murein units (uncrosslinked, middle of chain) in the periplasm. Murein D,D-carboxypeptidase (murein5p5p) (periplasm) (EC 3.4.16.4), encoded by WP_011219506.1 or WP_041393885.1.
- H2O + Two linked disacharide pentapeptide and tetrapeptide murein units (uncrosslinked, middle of chain) => D-Alanine + Two linked disacharide tetrapeptide murein units (uncrosslinked, middle of chain) in the periplasm. Murein D,D-carboxypeptidase (murein5p4p) (periplasm) (EC 3.4.16.4), encoded by WP_011219506.1 or WP_041393885.1.
- Undecaprenyl-diphospho-N-acetylmuramoyl-(N-acetylglucosamine)-L-ala-D-glu-meso-2,6-diaminopimeloyl-D-ala-D-ala [cytosol] + Two linked disacharide pentapeptide murein units (uncrosslinked, middle of chain) [periplasm] => H+ [cytosol] + Undecaprenyl diphosphate [cytosol] + Three linked disacharide pentapeptide murein units (uncrosslinked, middle of chain) [periplasm]. Murein polymerizing transglycosylase 2 (three linked units), encoded by WP_011217087.1 or WP_081470363.1 or WP_086000056.1.
- Three linked disacharide pentapeptide murein units (uncrosslinked, middle of chain) => 2 D-Alanine + Three disacharide linked murein units (pentapeptide crosslinked tetrapeptide (A2pm->D-ala) tetrapeptide corsslinked tetrapeptide (A2pm->D-ala)) (middle of chain) in the periplasm. Murein crosslinking transpeptidase 1A:(A2pm->D-ala) (periplasm), encoded by WP_011217087.1 or WP_011219503.1 or WP_011219781.1 or WP_086000056.1.
- H2O + Three disacharide linked murein units (pentapeptide crosslinked tetrapeptide (A2pm->D-ala) tetrapeptide corsslinked tetrapeptide (A2pm->D-ala)) (middle of chain) => D-Alanine + Three disacharide linked murein units (tetrapeptide crosslinked tetrapeptide (A2pm->D-ala) & tetrapeptide corsslinked tetrapeptide (A2pm->D-ala)) (middle of chain) in the periplasm. Murein D,D-carboxypeptidase (murein5px4px4p) (periplasm) (EC 3.4.16.4), encoded by WP_011219506.1 or WP_041393885.1.

Genes: WP_011219362.1, WP_011217087.1, WP_011219503.1, WP_011219781.1, WP_086000056.1, WP_011219506.1, WP_041393885.1, WP_081470363.1